Pathway: Inositol phosphate metabolism - Ochotona curzoniae (black-lipped pika)
KEGG pathway ocz00562
Organism: Ochotona curzoniae (black-lipped pika) (Eukaryotes > Animals > Mammals > Lagomorpha)
The steps and any description are KEGG's general ones. This genome's genes are matched to them by orthology.
Class: Metabolism > Carbohydrate metabolism

Inositol phosphate metabolism, PI=> PIP2 => Ins(1,4,5)P3 => Ins(1,3,4,5)P4 (module M00130, complete in this genome):
Step 1: 1-Phosphatidyl-D-myo-inositol => 1-Phosphatidyl-1D-myo-inositol 4-phosphate. ATP + 1-Phosphatidyl-D-myo-inositol <=> ADP + 1-Phosphatidyl-1D-myo-inositol 4-phosphate (R03361, EC 2.7.1.67). Catalysed by phosphatidylinositol 4-kinase A: PI4KA (121172114); phosphatidylinositol 4-kinase type 2: PI4K2B (121146455), PI4K2A (121164268); phosphatidylinositol 4-kinase B: PI4KB (121168836).
Step 2: 1-Phosphatidyl-1D-myo-inositol 4-phosphate => 1-Phosphatidyl-D-myo-inositol 4,5-bisphosphate. ATP + 1-Phosphatidyl-1D-myo-inositol 4-phosphate <=> ADP + 1-Phosphatidyl-D-myo-inositol 4,5-bisphosphate (R03469, EC 2.7.1.68). Catalysed by 1-phosphatidylinositol-4-phosphate 5-kinase: PIP5K1B (121155730), PIP5K1C (121163164), PIP5K1A (121168822); phosphatidylinositol-4-phosphate 5-kinase-like protein 1: PIP5KL1 (121144765).
Step 3: 1-Phosphatidyl-D-myo-inositol 4,5-bisphosphate => D-myo-Inositol 1,4,5-trisphosphate. 1-Phosphatidyl-D-myo-inositol 4,5-bisphosphate + H2O <=> D-myo-Inositol 1,4,5-trisphosphate + 1,2-Diacyl-sn-glycerol (R03435, EC 3.1.4.11). Catalysed by phosphatidylinositol phospholipase C, gamma-1: PLCG1 (121157332); phosphatidylinositol phospholipase C, delta: PLCD1 (121145699), PLCD4 (121160535), PLCD3 (121162275); phosphatidylinositol phospholipase C, beta: PLCB2 (121148559), PLCB3 (121150217), PLCB1 (121157016), PLCB4 (121157174); phosphatidylinositol phospholipase C, gamma-2: PLCG2 (121157882); phosphatidylinositol phospholipase C, epsilon: PLCE1 (121164312); phosphatidylinositol phospholipase C, zeta: PLCZ1 (121148226); phosphatidylinositol phospholipase C, eta: PLCH1 (121152749), PLCH2 (121161420).
Step 4: D-myo-Inositol 1,4,5-trisphosphate => 1D-myo-Inositol 1,3,4,5-tetrakisphosphate. ATP + D-myo-Inositol 1,4,5-trisphosphate <=> ADP + 1D-myo-Inositol 1,3,4,5-tetrakisphosphate (R03433, EC 2.7.1.127). Catalysed by 1D-myo-inositol-triphosphate 3-kinase: ITPKB (121147974), ITPKA (121148535), ITPKC (121153637), 121168185.

Inositol phosphate metabolism, Ins(1,3,4)P3 => phytate (module M00132, complete in this genome):
Step 1: 1D-myo-Inositol 1,3,4-trisphosphate => 1D-myo-Inositol 1,3,4,6-tetrakisphosphate. ATP + 1D-myo-Inositol 1,3,4-trisphosphate <=> ADP + 1D-myo-Inositol 1,3,4,6-tetrakisphosphate (R03429, EC 2.7.1.159). Catalysed by inositol-1,3,4-trisphosphate 5/6-kinase / inositol-tetrakisphosphate 1-kinase: ITPK1 (121152890).
Step 2: 1D-myo-Inositol 1,3,4,6-tetrakisphosphate => 1D-myo-Inositol 1,3,4,5,6-pentakisphosphate. ATP + 1D-myo-Inositol 1,3,4,6-tetrakisphosphate <=> ADP + 1D-myo-Inositol 1,3,4,5,6-pentakisphosphate (R03478, EC 2.7.1.140). Catalysed by inositol-polyphosphate multikinase: IPMK (121153331).
Step 3: 1D-myo-Inositol 1,3,4,5,6-pentakisphosphate => Phytic acid. Phytic acid + ADP <=> 1D-myo-Inositol 1,3,4,5,6-pentakisphosphate + ATP (R05202, EC 2.7.1.158). Catalysed by inositol-pentakisphosphate 2-kinase: IPPK (121144506).

Inositol phosphate metabolism, Ins(1,3,4,5)P4 => Ins(1,3,4)P3 => myo-inositol (module M00131, partly present):
Step 1: 1D-myo-Inositol 1,3,4,5-tetrakisphosphate => 1D-myo-Inositol 1,3,4-trisphosphate. 1D-myo-Inositol 1,3,4,5-tetrakisphosphate + H2O <=> 1D-myo-Inositol 1,3,4-trisphosphate + Orthophosphate (R03430, EC 3.1.3.56). Catalysed by inositol polyphosphate 5-phosphatase INPP5J/K: INPP5K (121170457), INPP5J (121171988).
Step 2: 1D-myo-Inositol 1,3,4-trisphosphate => D-myo-Inositol 3,4-bisphosphate. 1D-myo-Inositol 1,3,4-trisphosphate + H2O <=> D-myo-Inositol 3,4-bisphosphate + Orthophosphate (R03427, EC 3.1.3.57). Catalysed by inositol polyphosphate 1-phosphatase: INPP1 (121150730).
Step 3: D-myo-Inositol 3,4-bisphosphate => 1D-myo-Inositol 3-phosphate. D-myo-Inositol 3,4-bisphosphate + H2O <=> 1D-myo-Inositol 3-phosphate + Orthophosphate (R04372, EC 3.1.3.66). Catalysed by inositol polyphosphate-4-phosphatase: INPP4B (121147436), INPP4A (121165198), 121166309.
Step 4: 1D-myo-Inositol 3-phosphate => myo-Inositol. 1D-myo-Inositol 3-phosphate + H2O <=> myo-Inositol + Orthophosphate (R01187, EC 3.1.3.25). Catalysed by myo-inositol-1(or 4)-monophosphatase: 121154596, IMPA1 (121165308), IMPA2 (121165859).

Further reactions:
1-Phosphatidyl-D-myo-inositol => Inositol 1-phosphate. 1-Phosphatidyl-D-myo-inositol + H2O <=> Inositol 1-phosphate + 1,2-Diacyl-sn-glycerol (R03332, EC 3.1.4.11). Catalysed by phosphatidylinositol phospholipase C, gamma-1: PLCG1; phosphatidylinositol phospholipase C, delta: PLCD1, PLCD4, PLCD3; phosphatidylinositol phospholipase C, beta: PLCB2, PLCB3, PLCB1, PLCB4; phosphatidylinositol phospholipase C, gamma-2: PLCG2; phosphatidylinositol phospholipase C, epsilon: PLCE1; phosphatidylinositol phospholipase C, zeta: PLCZ1; phosphatidylinositol phospholipase C, eta: PLCH1, PLCH2.
Inositol 1-phosphate => myo-Inositol. Inositol 1-phosphate + H2O <=> myo-Inositol + Orthophosphate (R01185, EC 3.1.3.25). Catalysed by myo-inositol-1(or 4)-monophosphatase: 121154596, IMPA1, IMPA2.
3-Oxopropanoate => Acetyl-CoA. 3-Oxopropanoate + CoA + NAD+ <=> Acetyl-CoA + CO2 + NADH + H+ (R00705, EC 1.2.1.18, 1.2.1.27). Catalysed by malonate-semialdehyde dehydrogenase (acetylating) / methylmalonate-semialdehyde dehydrogenase: ALDH6A1 (121152972).
3-Oxopropanoate => Acetyl-CoA. 3-Oxopropanoate + CoA + NADP+ <=> Acetyl-CoA + CO2 + NADPH + H+ (R00706, EC 1.2.1.18). Catalysed by malonate-semialdehyde dehydrogenase (acetylating) / methylmalonate-semialdehyde dehydrogenase: ALDH6A1.
Glycerone phosphate => D-Glyceraldehyde 3-phosphate. D-Glyceraldehyde 3-phosphate <=> Glycerone phosphate (R01015, EC 5.3.1.1). Catalysed by triosephosphate isomerase (TIM): TPI1 (121155461).
myo-Inositol => D-Glucuronate. myo-Inositol + Oxygen <=> D-Glucuronate + H2O (R01184, EC 1.13.99.1). Catalysed by inositol oxygenase: MIOX (121163936).
myo-Inositol => 1-Phosphatidyl-D-myo-inositol. CDP-diacylglycerol + myo-Inositol <=> CMP + 1-Phosphatidyl-D-myo-inositol (R01802, EC 2.7.8.11). Catalysed by CDP-diacylglycerol--inositol 3-phosphatidyltransferase: CDIPT (121151554).
1-Phosphatidyl-D-myo-inositol => 1-Phosphatidyl-1D-myo-inositol 3-phosphate. ATP + 1-Phosphatidyl-D-myo-inositol <=> ADP + 1-Phosphatidyl-1D-myo-inositol 3-phosphate (R03362, EC 2.7.1.137, 2.7.1.154). Catalysed by phosphatidylinositol 3-kinase: PIK3C3 (121159655); phosphatidylinositol-4-phosphate 3-kinase: PIK3C2G (121148213), PIK3C2B (121159972), PIK3C2A (121162198), 121167627.
1-Phosphatidyl-1D-myo-inositol 3-phosphate => 1-Phosphatidyl-D-myo-inositol. 1-Phosphatidyl-1D-myo-inositol 3-phosphate + H2O <=> 1-Phosphatidyl-D-myo-inositol + Orthophosphate (R03363, EC 3.1.3.64, 3.1.3.67). Catalysed by myotubularin: MTM1 (121169536); phosphatidylinositol-3,4,5-trisphosphate 3-phosphatase and dual-specificity protein phosphatase PTEN: PTEN (121153318).
Phosphatidylinositol-3,4,5-trisphosphate => 1-Phosphatidyl-D-myo-inositol 4,5-bisphosphate. Phosphatidylinositol-3,4,5-trisphosphate + H2O <=> 1-Phosphatidyl-D-myo-inositol 4,5-bisphosphate + Orthophosphate (R04513, EC 3.1.3.67). Catalysed by phosphatidylinositol-3,4,5-trisphosphate 3-phosphatase and dual-specificity protein phosphatase PTEN: PTEN.
1-Phosphatidyl-D-myo-inositol 4,5-bisphosphate => 1-Phosphatidyl-1D-myo-inositol 4-phosphate. 1-Phosphatidyl-D-myo-inositol 4,5-bisphosphate + H2O <=> 1-Phosphatidyl-1D-myo-inositol 4-phosphate + Orthophosphate (R04404, EC 3.1.3.36). Catalysed by inositol polyphosphate 5-phosphatase INPP5B/F: INPP5B (121152263), OCRL (121169236); inositol polyphosphate 5-phosphatase INPP5E: INPP5E (121172559); synaptojanin: SYNJ2 (121146110), SYNJ1 (121156789).
1-Phosphatidyl-1D-myo-inositol 4-phosphate => 1-Phosphatidyl-1D-myo-inositol 3,4-bisphosphate. ATP + 1-Phosphatidyl-1D-myo-inositol 4-phosphate <=> ADP + 1-Phosphatidyl-1D-myo-inositol 3,4-bisphosphate (R05795, EC 2.7.1.154). Catalysed by phosphatidylinositol-4-phosphate 3-kinase: PIK3C2G, PIK3C2B, PIK3C2A, 121167627.
1-Phosphatidyl-1D-myo-inositol 3,4-bisphosphate => 1-Phosphatidyl-1D-myo-inositol 3-phosphate. 1-Phosphatidyl-1D-myo-inositol 3,4-bisphosphate + H2O <=> 1-Phosphatidyl-1D-myo-inositol 3-phosphate + Orthophosphate (R07299, EC 3.1.3.66). Catalysed by inositol polyphosphate-4-phosphatase: INPP4B, INPP4A, 121166309.
1-Phosphatidyl-1D-myo-inositol 3-phosphate => 1-Phosphatidyl-1D-myo-inositol 3,5-bisphosphate. ATP + 1-Phosphatidyl-1D-myo-inositol 3-phosphate <=> ADP + 1-Phosphatidyl-1D-myo-inositol 3,5-bisphosphate (R05802, EC 2.7.1.150). Catalysed by 1-phosphatidylinositol-3-phosphate 5-kinase: PIKFYVE (121159437).
1-Phosphatidyl-1D-myo-inositol 3,5-bisphosphate => 1-Phosphatidyl-1D-myo-inositol 5-phosphate. 1-Phosphatidyl-1D-myo-inositol 3,5-bisphosphate + H2O <=> 1-Phosphatidyl-1D-myo-inositol 5-phosphate + Orthophosphate (R10928, EC 3.1.3.95). Catalysed by myotubularin: MTM1; myotubularin-related protein 1/2: MTMR2 (121154054), MTMR1 (121169535); myotubularin-related protein 3/4: MTMR4 (121169671), MTMR3 (121171774); myotubularin-related protein 6/7/8: MTMR7 (121146478), MTMR6 (121156260); myotubularin-related protein 14: MTMR14 (121166077).
1-Phosphatidyl-1D-myo-inositol 5-phosphate => 1-Phosphatidyl-D-myo-inositol 4,5-bisphosphate. ATP + 1-Phosphatidyl-1D-myo-inositol 5-phosphate <=> ADP + 1-Phosphatidyl-D-myo-inositol 4,5-bisphosphate (R05803, EC 2.7.1.149). Catalysed by 1-phosphatidylinositol-5-phosphate 4-kinase: PIP4K2A (121148165), PIP4K2C (121158318), PIP4K2B (121170224).
1-Phosphatidyl-D-myo-inositol 4,5-bisphosphate => Phosphatidylinositol-3,4,5-trisphosphate. ATP + 1-Phosphatidyl-D-myo-inositol 4,5-bisphosphate <=> ADP + Phosphatidylinositol-3,4,5-trisphosphate (R04545, EC 2.7.1.153). Catalysed by phosphatidylinositol-4,5-bisphosphate 3-kinase catalytic subunit alpha/beta/delta: PIK3CD (121161475), PIK3CA (121171187), PIK3CB (121172364); phosphatidylinositol-4,5-bisphosphate 3-kinase catalytic subunit gamma: PIK3CG (121171006).
Phosphatidylinositol-3,4,5-trisphosphate => 1-Phosphatidyl-1D-myo-inositol 3,4-bisphosphate. Phosphatidylinositol-3,4,5-trisphosphate + H2O <=> 1-Phosphatidyl-1D-myo-inositol 3,4-bisphosphate + Orthophosphate (R09827, EC 3.1.3.36, 3.1.3.86). Catalysed by inositol polyphosphate 5-phosphatase INPP5B/F: INPP5B, OCRL; phosphatidylinositol-3,4,5-trisphosphate 5-phosphatase 1: INPP5D (121151106); phosphatidylinositol-3,4,5-trisphosphate 5-phosphatase 2: INPPL1 (121145343); inositol polyphosphate 5-phosphatase INPP5E: INPP5E; synaptojanin: SYNJ2, SYNJ1.
1-Phosphatidyl-1D-myo-inositol 3,5-bisphosphate => 1-Phosphatidyl-1D-myo-inositol 3-phosphate. 1-Phosphatidyl-1D-myo-inositol 3,5-bisphosphate + H2O <=> 1-Phosphatidyl-1D-myo-inositol 3-phosphate + Orthophosphate (R12124, EC 3.1.3.-). Catalysed by phosphatidylinositol 3,5-bisphosphate 5-phosphatase: FIG4 (121158810), 121167119.
1-Phosphatidyl-1D-myo-inositol 4-phosphate => 1-Phosphatidyl-D-myo-inositol. 1-Phosphatidyl-1D-myo-inositol 4-phosphate + H2O <=> 1-Phosphatidyl-D-myo-inositol + Orthophosphate (R11680, EC 3.1.3.-). Catalysed by phosphatidylinositol 4-phosphatase: SACM1L (121165634); phosphatidylinositol 4-phosphatase: INPP5F (121164098).
D-myo-Inositol 1,4,5-trisphosphate => 1D-myo-Inositol 1,4-bisphosphate. D-myo-Inositol 1,4,5-trisphosphate + H2O <=> 1D-myo-Inositol 1,4-bisphosphate + Orthophosphate (R03394, EC 3.1.3.56). Catalysed by inositol polyphosphate 5-phosphatase INPP5J/K: INPP5K, INPP5J.
1D-myo-Inositol 1,4-bisphosphate => myo-Inositol 4-phosphate. 1D-myo-Inositol 1,4-bisphosphate + H2O <=> myo-Inositol 4-phosphate + Orthophosphate (R03393, EC 3.1.3.57). Catalysed by inositol polyphosphate 1-phosphatase: INPP1.
myo-Inositol 4-phosphate => myo-Inositol. myo-Inositol 4-phosphate + H2O <=> myo-Inositol + Orthophosphate (R01186, EC 3.1.3.25). Catalysed by myo-inositol-1(or 4)-monophosphatase: 121154596, IMPA1, IMPA2.
D-myo-Inositol 1,4,5-trisphosphate => 1D-myo-Inositol 1,4,5,6-tetrakisphosphate. ATP + D-myo-Inositol 1,4,5-trisphosphate <=> ADP + 1D-myo-Inositol 1,4,5,6-tetrakisphosphate (R05800, EC 2.7.1.151). Catalysed by inositol-polyphosphate multikinase: IPMK.
1D-myo-Inositol 1,4,5,6-tetrakisphosphate => 1D-myo-Inositol 1,3,4,5,6-pentakisphosphate. ATP + 1D-myo-Inositol 1,4,5,6-tetrakisphosphate <=> ADP + 1D-myo-Inositol 1,3,4,5,6-pentakisphosphate (R05801, EC 2.7.1.151). Catalysed by inositol-polyphosphate multikinase: IPMK.
1D-myo-Inositol 1,3,4,5-tetrakisphosphate => D-myo-Inositol 1,4,5-trisphosphate. 1D-myo-Inositol 1,3,4,5-tetrakisphosphate + H2O <=> D-myo-Inositol 1,4,5-trisphosphate + Orthophosphate (R03434, EC 3.1.3.62). Catalysed by multiple inositol-polyphosphate phosphatase / 2,3-bisphosphoglycerate 3-phosphatase: MINPP1 (121153319).
1D-myo-Inositol 1,3,4-trisphosphate => 1D-myo-Inositol 1,3,4,5-tetrakisphosphate. ATP + 1D-myo-Inositol 1,3,4-trisphosphate <=> ADP + 1D-myo-Inositol 1,3,4,5-tetrakisphosphate (R03428, EC 2.7.1.159). Catalysed by inositol-1,3,4-trisphosphate 5/6-kinase / inositol-tetrakisphosphate 1-kinase: ITPK1.
Phytic acid => 1-Diphosinositol pentakisphosphate. ATP + Phytic acid <=> ADP + 1-Diphosinositol pentakisphosphate (R05799, EC 2.7.4.24). Catalysed by inositol-hexakisphosphate/diphosphoinositol-pentakisphosphate 1-kinase: PPIP5K1 (121149476), PPIP5K2 (121160353).
1-Diphosinositol pentakisphosphate => 1D-myo-Inositol 1,5-bis(diphosphate) 2,3,4,6-tetrakisphosphate. ATP + 1-Diphosinositol pentakisphosphate <=> ADP + 1D-myo-Inositol 1,5-bis(diphosphate) 2,3,4,6-tetrakisphosphate (R10548, EC 2.7.4.21). Catalysed by inositol-hexakisphosphate 5-kinase: IP6K3 (121158327), IP6K2 (121165683), IP6K1 (121165711).
Phytic acid => 5-PP-InsP5. ATP + Phytic acid <=> ADP + 5-PP-InsP5 (R09087, EC 2.7.4.21). Catalysed by inositol-hexakisphosphate 5-kinase: IP6K3, IP6K2, IP6K1.
5-PP-InsP5 => 1D-myo-Inositol 1,5-bis(diphosphate) 2,3,4,6-tetrakisphosphate. ATP + 5-PP-InsP5 <=> ADP + 1D-myo-Inositol 1,5-bis(diphosphate) 2,3,4,6-tetrakisphosphate (R08964, EC 2.7.4.24). Catalysed by inositol-hexakisphosphate/diphosphoinositol-pentakisphosphate 1-kinase: PPIP5K1, PPIP5K2.
D-myo-Inositol 1,3-bisphosphate => Inositol 1-phosphate. D-myo-Inositol 1,3-bisphosphate + H2O <=> Inositol 1-phosphate + Orthophosphate (R03330, EC 3.1.3.64). Catalysed by myotubularin: MTM1.
1D-myo-Inositol 3,4,5,6-tetrakisphosphate <=> 1D-myo-Inositol 1,3,4,5,6-pentakisphosphate. ATP + 1D-myo-Inositol 3,4,5,6-tetrakisphosphate <=> ADP + 1D-myo-Inositol 1,3,4,5,6-pentakisphosphate (R03479, EC 2.7.1.134). Catalysed by inositol-1,3,4-trisphosphate 5/6-kinase / inositol-tetrakisphosphate 1-kinase: ITPK1.
D-Glucose 6-phosphate <=> 1D-myo-Inositol 3-phosphate (R07324, EC 5.5.1.4). Catalysed by myo-inositol-1-phosphate synthase: ISYNA1 (121163314).

Modules complete in this genome:
Inositol phosphate metabolism, PI=> PIP2 => Ins(1,4,5)P3 => Ins(1,3,4,5)P4 (M00130)
Inositol phosphate metabolism, Ins(1,3,4)P3 => phytate (M00132)
